Target: Snapin
Organism: Mus musculus (translated from human by orthology)
Evidence: text mining, prediction, high-throughput screens or automatic expansion of pathway diagrams; not curated as such by hand
Identifier: Q9Z266
Protein name: SNARE-associated protein Snapin

Text-mined or predicted regulation:
- Atm (Serine-protein kinase ATM) acts on Snapin [NetworKIN; PMID 17570479]
- Prkdc (DNA-dependent protein kinase catalytic subunit) acts on Snapin [NetworKIN; PMID 17570479]
- Transcription factors without a cited paper, each regulates transcription of Snapin: Cebpa, E2f4, Egr1, Ets1, Tfap2c [PAZAR, DoRothEA confidence D]
- Phosphorylation at Ser50 by Atm [KEA; PMID 17570479]; Prkdc [KEA; PMID 17570479]